brassinosteroids inactivation

Organism: Theobroma cacao
Source: CocoaCyc enzyme list, placed on PMN pathways by enzyme name (computationally predicted pathway/genome database)

Identifier: PWY-6546
Pathway class: Metabolite Inactivation; Metabolic Clusters; Plant Hormone Degradation
Linked pathways: brassinolide -> brassinosteroid biosynthesis II -> brassinosteroid biosynthesis I; castasterone -> brassinosteroid biosynthesis II -> brassinosteroid biosynthesis I
Evidence in the reference record: experimental
References: PMID 14605216, 16214889

Summary (from the reference record of this pathway):
Brassinosteroids (BR) are growth-promoting plant hormones. Brassinolide is the most active BR, whereas 26-hydroxybrassinolide is an inactive hormone [PMID 14605216]. Two CYP450s have been identified in Arabidopsis to inactivate BR, however via different biochemical mechanisms. CYP734A1 (previously called CYP72B1) was shown, biochemically and genetically, to be a C-26 hydroxylase that inactivates BR by converting brassinolide and castasteron to 26-hydroxybrassinolide and 26-hydroxycastasterone, respectively [PMID 14605216]. CYP72C1 is a homolog of CYP734A1. Although metabolite analysis of CYP72C1 over-expression mutant indicated that brassinolide, castasterone, 6-deoxocastasterone, 3-dehydro-6-deoxoteasterone, 6-deoxotyphasterol and typhasterol are all potential substrates of CYP72C1, no corresponding C-26 hydroxylation products was found [PMID 15773851]. The mode of action for CYP72C1 is unclear. In addition to 26-hydroxylation, BR may be inactivated by 23-O-glucosulation. Over-expression of the Arabidopsis UDP-glucosyltransferase UGT73C5 in Arabidopsis plants led to BR-deficient phenotypes. Feeding the UGT73C5-overexpressing plants with castasterone (CS) and brassinolide (BL) caused a two orders of magnitude increase of 23-O-glucosides of CS and BL. The results suggested a role of glucosylation by UGT73C5 in BR homeostasis [PMID 16214889]. A brassinosteroid sulfotransferase activity was also found in Arabidopsis which indicating another possible route of BR-inactivation [PMID 17039368].

Reactions in order:
1. castasterone + 3'-phosphoadenylyl-sulfate => a castasterone-sulfate + adenosine 3',5'-bisphosphate (EC 2.8.2; RXN-10876)
   enzyme: castasterone sulfotransferase, encoded by Thecc.07G120200
2. brassinolide + 3'-phosphoadenylyl-sulfate => a brassinolide sulfate + adenosine 3',5'-bisphosphate (EC 2.8.2; RXN-10875)
   enzyme: brassinolide sulfotransferase, encoded by Thecc.07G120200
3. brassinolide + UDP-α-D-glucose => brassinolide-23-O-glucoside + UDP + H+ (EC 2.4.1; RXNQT-4397)
   no enzyme is linked to this step in the database
4. castasterone + UDP-α-D-glucose => castasterone-23-O-glucoside + UDP + H+ (EC 2.4.1; RXNQT-4398)
   no enzyme is linked to this step in the database
5. brassinolide + dioxygen + a reduced two electron carrier => 26-hydroxybrassinolide + H2O + an oxidized electron carrier (RXN-11541)
   enzyme: brassinolide C-26 hydroxylase, encoded by Thecc.02G324300, Thecc.01G326700, Thecc.02G324500, Thecc.02G323800, Thecc.02G324200, Thecc.08G023600, Thecc.09G120600, Thecc.K0005700, Thecc.K0005800, Thecc.04G203800
6. castasterone + dioxygen + a reduced two electron carrier => 26-hydroxycastasterone + H2O + an oxidized electron carrier (EC 1.14.14; RXN-11540)
   enzyme: castasterone C-26 hydroxylase, encoded by Thecc.02G324300, Thecc.01G326700, Thecc.02G324500, Thecc.02G323800, Thecc.02G324200, Thecc.08G023600, Thecc.09G120600, Thecc.K0005700, Thecc.K0005800, Thecc.04G203800

Genes (11): Thecc.07G120200, Thecc.02G324300, Thecc.01G326700, Thecc.02G324500, Thecc.02G323800, Thecc.02G324200, Thecc.08G023600, Thecc.09G120600, Thecc.K0005700, Thecc.K0005800, Thecc.04G203800
